Sec pathway in Pikeienuella piscinae RR4-56

Genome GCF_011044155.1 (Alphaproteobacteria); 8 of 9 orthologous groups present.

- SecA, Preprotein translocase subunit SecA (COG0653): G5B40_RS16435 (WP_165100789.1, 1015 aa)
- SecB, Preprotein translocase subunit SecB (COG1952): G5B40_RS13010 (WP_165099351.1, 163 aa)
- SecE, Preprotein translocase subunit SecE (COG0690): G5B40_RS16755 (WP_165100949.1, 65 aa)
- SecG, Protein translocase subunit SecG (COG1314): G5B40_RS16885 (WP_165101026.1, 122 aa)
- SecY, Preprotein translocase subunit SecY (COG0201): G5B40_RS20385 (WP_165102806.1, 455 aa)
- Srp, Signal recognition particle GTPase Srp/Ffh (COG0541): G5B40_RS08150 (WP_165097332.1, 495 aa)
- FtsY, Signal recognition particle GTPase FtsY (COG0552): G5B40_RS19890 (WP_165102559.1, 347 aa)
- YidC, Membrane protein insertase Oxa1/YidC/SpoIIIJ (COG0706): G5B40_RS17575 (WP_165101373.1, 611 aa)
Not found in this genome: Oxa1 (COG1422)
